Bacterial secretion system - Yersinia similis
KEGG pathway ysi03070
Organism: Yersinia similis (Prokaryotes > Bacteria > Enterobacteria > Yersinia)
Projected from a reference pathway through KEGG orthologs, so not all of it need apply to this organism.
Class: Environmental Information Processing > Membrane transport

[Genes]
* BF17_04200: membrane protein [K12340]
* BF17_09700: type III secretion protein [K03221]
* BF17_09680: outer membrane secretin SsaC [K03219]
* BF17_09715: type III secretion protein SsaJ [K03222]
* BF17_09760: type III secretion system protein SsaS [K03227]
* BF17_09765: type III secretion protein [K03228]
* BF17_09770: secretion system apparatus protein SsaU [K03229]
* BF17_09730: secretion system apparatus protein SsaV [K03230]
* BF17_09735: type III secretion protein ATPase [K03224; EC 7.4.2.8]
* BF17_09750: type III secretion protein SsaQ [K03225]
* BF17_01820: general secretion pathway protein GspD [K02453]
* BF17_01765: hypothetical protein [K02465]
* BF17_01825: general secretion pathway protein GspC [K02452]
* BF17_01810: type II secretion system protein F [K02455]
* BF17_01805: general secretion pathway protein GspG [K02456]
* BF17_01800: general secretion pathway protein GspH [K02457]
* BF17_01795: general secretion pathway protein GspI [K02458]
* BF17_01790: general secretion pathway protein GspJ [K02459]
* BF17_01785: general secretion pathway protein GspK [K02460]
* BF17_01780: general secretion pathway protein GspL [K02461]
* BF17_02740: pilus assembly protein [K02454; EC 7.4.2.8]
* BF17_01815: general secretion pathway protein GspE [K02454; EC 7.4.2.8]
* BF17_02725: peptidase [K02464; EC 3.4.23.43, 2.1.1.-]
* BF17_01770: prepilin peptidase [K02464; EC 3.4.23.43, 2.1.1.-]
* secD (BF17_13055): preprotein translocase subunit SecD [K03072]
* BF17_13060: preprotein translocase subunit SecF [K03074]
* secE (BF17_09475): preprotein translocase subunit SecE [K03073]
* secG (BF17_10635): preprotein translocase subunit SecG [K03075]
* secY (BF17_06140): preprotein translocase subunit SecY [K03076]
* yajC (BF17_13050): preprotein translocase subunit YajC [K03210]
* BF17_07680: membrane protein insertase [K03217]
* secA (BF17_11775): preprotein translocase subunit SecA [K03070; EC 7.4.2.8]
* BF17_11770: Secretion monitor [K13301]
* BF17_09155: cell division protein FtsY [K03110]
* BF17_08255: preprotein translocase subunit SecB [K03071]
* BF17_12540: signal recognition particle [K03106; EC 3.6.5.4]
* BF17_09340: preprotein translocase subunit TatA [K03116]
* BF17_09345: preprotein translocase subunit TatB [K03117]
* BF17_09350: twin-arginine protein translocation system subunit TatC [K03118]
* BF17_14000: preprotein translocase subunit TatE [K03425]
* BF17_19170: hemolysin activation protein [K11017]
* BF17_05945: hemolysin activation protein [K11017]
* BF17_19175: hemolysin [K11016]
* BF17_05950: hemolysin [K11016]
* BF17_16120: hemagglutinin [K12342]
* BF17_16125: hypothetical protein [K12342]
* BF17_03265: hypothetical protein [K11904]
* BF17_03485: type VI secretion protein Vgr [K11904]
* BF17_05800: type VI secretion protein Vgr [K11904]
* BF17_05750: type VI secretion protein Vgr [K11904]
* BF17_11520: type IV secretion protein Rhs [K11904]
* BF17_22805: Hcp1 family type VI secretion system effector [K11903]
* BF17_05880: hypothetical protein [K11903]
* BF17_11495: type VI secretion protein [K11903]
* BF17_22800: type VI secretion protein [K11906]
* BF17_05845: hypothetical protein [K11906]
* BF17_11550: hypothetical protein [K11906]
* BF17_22785: type VI secretion protein IcmF [K11891]
* BF17_05810: type VI secretion protein IcmF [K11891]
* BF17_11565: membrane protein [K11891]
* BF17_22790: membrane protein [K11892]
* BF17_05835: membrane protein [K11892]
* BF17_11560: hypothetical protein [K11892]
* BF17_22850: ATPase AAA [K11907]
* BF17_11515: peptidase [K11907]
* BF17_05830: Clp protease ClpV [K11907]
